Nuclear receptors meta-pathway
Sus scrofa pathway, WikiPathways WP2882
This pathway was inferred from Homo sapiens pathway WP2882.gpml (WP2882_r126680) with a 84.0% conversion rate.
Classified as: transcription factor mediated signaling pathway; regulatory pathway

In the field of molecular biology, nuclear receptors are a class of proteins found within cells that are responsible for sensing steroid and thyroid hormones and certain other molecules. In response, these receptors work with other proteins to regulate the expression of specific genes, thereby controlling the development, homeostasis, and metabolism of the organism.

Nuclear receptors have the ability to directly bind to DNA and regulate the expression of adjacent genes, hence these receptors are classified as transcription factors. The regulation of gene expression by nuclear receptors generally only happens when a ligand is present. More specifically, ligand binding to a nuclear receptor results in a conformational change in the receptor, which, in turn, activates the receptor, resulting in up- or down-regulation of gene expression.

A unique property of nuclear receptors that differentiates them from other classes of receptors is their ability to directly interact with and control the expression of genomic DNA. As a consequence, nuclear receptors play key roles in both embryonic development and adult homeostasis. Nuclear receptors may be classified according to either mechanism or homology.
[From Wikipedia, the free encyclopedia]

Interactions (the order is not curated; it follows the arrows of the diagram):
1. CAR/PXR Ligand -> NR1I2
2. CAR/PXR Ligand -> NR1I3
3. LXR ligand -> NR1H3
4. NR1H3 -> Ligand [nucleus]
5. NR1H3 -| [fatty acid transport] [nucleus]
6. AhR Ligand -> AHR
7. PPAR alpha ligand -> PPARA
8. PPARA -> PPRE (PPARA:RXRA:Ligand:Co-activators complex)
9. PPARA -| SREBF1 [nucleus]
10. SRC:AIP:AHR:HSP90AA1:PTGES3 complex -> HSP90AA1
11. SRC:AIP:AHR:HSP90AA1:PTGES3 complex -> (AIP, SRC, PTGES3)
12. SRC:AIP:AHR:HSP90AA1:PTGES3 complex -> AHR:Ligand complex
13. DNAJC7:NR1I3:HSP90AA1 complex -> HSP90AA1
14. DNAJC7:NR1I3:HSP90AA1 complex -> DNAJC7
15. DNAJC7:NR1I3:HSP90AA1 complex -> NR1I3:Ligand complex
16. NR1I3:Ligand complex -> PBREM (RXRA:NR1I3:Ligand complex)
17. CDC37 -> SRC:CDC37 complex (dashed line)
18. SRC -> SRC
19. SRC -> EGFR (dashed line)
20. EGFR -> [EGFR pathway]
21. [EGFR pathway] -> TNF [nucleus]
22. TNF [nucleus] -| CYP1A1 [nucleus]
23. TNF [nucleus] -> CYP1B1 [nucleus]
24. AHR -> ARNT:AHR:Ligand complex
25. ARNT:AHR:Ligand complex -> XRE (ARNT:AHR:Ligand complex)
26. NR1H3:Ligand complex -> LXRE (NR1H3:Ligand:RXRA complex)
27. ARNT [nucleus] is linked to ARNT:AHR:Ligand complex
28. Co-activators [nucleus] binds PPRE (PPARA:RXRA:Ligand:Co-activators complex)
29. AHRR [nucleus] -| XRE (ARNT:AHR:Ligand complex)
30. NFE2L2 [nucleus] -> NFE2L2 [nucleus]
31. NFE2L2 [nucleus] -> NFE2L2
32. NR1H3 [nucleus] -> NR1H3 [nucleus]
33. NR1H3 [nucleus] -> NR1H3
34. ER ligand -> ESR1
35. ESR1 -> ESR1:Ligand complex
36. ESR1:Ligand complex -> 2xESR1:2xLigand complex
37. 2xESR1:2xLigand complex -> ERE (2xESR1:2xLigand complex)
38. NR1I2 [nucleus] -> NR1I2
39. NR1I2 -> HSP90AA1:NR1I2:DNAJC7 complex
40. HSP90AA1:NR1I2:DNAJC7 complex -> HSP90AA1
41. HSP90AA1:NR1I2:DNAJC7 complex -> DNAJC7
42. HSP90AA1:NR1I2:DNAJC7 complex -> NR1I2:Ligand complex
43. NR1I2:Ligand complex -> XRE (RXRA:NR1I2:Ligand complex)
44. NR1I3 [nucleus] -> NR1I3
45. NR1I3 -> NR1I3
46. PPARA [nucleus] -> PPARA [nucleus]
47. PPARA [nucleus] -> PPARA
48. RXRA [nucleus] -> RXRA [nucleus]
49. RXRA [nucleus] is linked to PPRE (PPARA:RXRA:Ligand:Co-activators complex)
50. RXRA [nucleus] is linked to PBREM (RXRA:NR1I3:Ligand complex)
51. RXRA [nucleus] is linked to XRE (RXRA:NR1I2:Ligand complex)
52. RXRA [nucleus] is linked to LXRE (NR1H3:Ligand:RXRA complex)
53. GR ligand -> NR3C1:HSP90AA1:PTGES3 complex
54. NR3C1:HSP90AA1:PTGES3 complex -> NR3C1:Ligand complex
55. NR3C1:HSP90AA1:PTGES3 complex -> (HSP90AA1, PTGES3)
56. NR3C1:Ligand complex -> 2xNR3C1:2xLigand complex
57. 2xNR3C1:2xLigand complex -> Ligand; Ligand; GRE (2xNR3C1 complex)
58. 2xNR3C1:2xLigand complex -| NFKB2 [nucleus]
59. 2xNR3C1:2xLigand complex -| JUN [nucleus]
60. 2xNR3C1:2xLigand complex -> nGRE (2xNR3C1:2xLigand complex)
61. VDR ligand -> VDR
62. VDR -> VDR:Ligand complex
63. VDR:Ligand complex -| FXR Target genes [nucleus]
64. VDR:Ligand complex -> VDRE (VDR:Ligand:RXRA complex) (with RXRA [nucleus])
65. NR0B2 [nucleus] -| (CYP8B1, CYP7A1)
66. NFE2L2:Ligand complex -> ARE (RXRA:Ligand:NFE2L2 complex)
67. FXR ligand -> NR1H4
68. NR1H4 -> NR1H4:Ligand complex
69. NR1H4:Ligand complex -> NR1H4:RXRA:Ligand complex (with RXRA [nucleus])
70. NR1H4:RXRA:Ligand complex -> FXRE (NR1H4:RXRA:Ligand complex)
71. NRF2 ligand -> KEAP1:NFE2L2 complex
72. KEAP1:NFE2L2 complex -> NFE2L2 [nucleus] + KEAP1
73. KEAP1:NFE2L2 complex -> degradation

Also drawn, without a connecting line: Coregulators (SRPX2, NCOA3, NRIP1, PSMC5, PPARGC1A, NCOA1, NCOA2); (KTN1, NAV3, AMIGO2, PMP2); (CYP2B6B (CYP2B6A), CYP3A4, [Drug and steroid metabolism]); (TSC22D3, THBD, CCL20, ALOX5AP, [Inflammation]); (SPRY1, TNFAIP3, BIRC3 (LOC100622590), S100P, GADD45B, SNAI2, MFGE8, CDKN1C, BIRC2, [Growth and apoptosis]); (UGT1A3, UGT1A9, UGT1A4 (UGT1A6), UGT1A7, UGT1A6, UGT1A1, [Phase 2 metabolism]); (CYP1A1, CYP1B1, CYP1A2, [Drug and steroid metabolism]); (STAT3, [Cell proliferation and apoptosis]); (UGT1A9, UGT1A3, UGT1A4 (UGT1A6), UGT1A6, UGT1A1, [Phase 2 metabolism]); (SLC26A2, SLC19A2, MT1IP, STOM, SCNN1A, [Transport]); (CYP2B6B (CYP2B6A), CYP2C9, CYP3A4, [Drug and steroid metabolism]); (PDK4, ACOX1, GPAM, PCK1, [Metabolism]); (UGT1A9, [Phase 2 metabolism]); (SERTAD2, FGFBP1, SERPINB9, CUL1, [Growth and apoptosis]); (SULT2A1, SULT1A1, CYP4A11, ALAS1, EHHADH, FOXO1); (ABCC3, ABCB1, ABCC2, [Multi-drug resistance]); (HSP90AA1, DNAJB1, HSPA1A (HSPA1B), SERPINA1, G6PD, HSP90AB1, SQSTM1, PGD, ME1, HMOX1); Coregulators (SP1, JUN); (CYP3A7, CYP2A19, CYP3A4, CYP2B6B (CYP2B6A), GSTA2, CYP2C9, CYP3A5, CYP2C19, [Drug and steroid metabolism]); (CYP3A4, CYP2C9, CYP3A5, [Drug and steroid metabolism], CYP2A19, CYP2C19, GSTA2, CYP2B6B (CYP2B6A)); (CCL2, PTGS2, IL11, PDE4B, [Inflammation]); Co-activators; TATA box (NCOA1, EP300); (ABCC4 (LOC100152536), ABCB1, ABCC2, ABCC3, [Multi-drug resistance]); (B3GNT5, ANGPTL4, MGAM, ETNK2, [Metabolism]); (SLC7A11, GPX3, TXN, SOD3, TXNRD3, GSR, FTL, SRXN1, GPX2, TXNRD1, FTH1, PRDX6, PRDX1, GGT1, GCLC, [Antioxidant proteins], GCLM, BLVRB); Coregulators (NCOA1, NCOA2, SMC1A, SP1, NCOA6, PPARGC1A); Coregulators (SMARCA1, SRC, GCC1, KAT2B, EP300); (EPHA2, TGFB2, HBEGF, EPHA3, TGFA, PDGFB, TGFB1, HGF, EGR1, TGFBR2, FGF13, AGER, NRG1, [Growth factors and receptors]); (SLC2A11, SLC2A1, SLC2A6, SLC2A10, SLC2A9, ABCC3, ABCC5, SLC2A7, SLC2A13, SLC2A4, SLC2A2, ABCC4 (LOC100152536), SLC2A8, SLC2A12, SLC2A14, ABCC2, SLC2A5, SLC2A3, [Transport], SLC5A2, SLC5A1, SLC5A4, SLC5A10 (PRPSAP2), SLC5A9, SLC5A6, SLC5A11, SLC5A12, SLC5A3, SLC5A7, SLC5A8, SLC5A5, SLC6A2, SLC6A1, SLC6A4, SLC6A11, SLC6A9, SLC6A6, SLC6A13, SLC6A14, SLC6A3, SLC6A7, SLC6A8, SLC6A5, SLC6A16, SLC6A15, SLC6A18, SLC6A20, SLC6A17, SLC6A19, SLC39A2, SLC39A1, SLC39A4, SLC39A10, SLC39A9, SLC39A6, SLC39A11, SLC39A12, SLC39A3, SLC39A7, SLC39A8, SLC39A5, SLC39A13, SLC39A14); (PPARD, MAFG, [Transcription factors], MAFF, NFE2L2); (ABCG5, ABCG8, [Multi-drug resistance]); (UGT1A3, GSTA2, UGT1A1, GSTA1, UGT2B7, UGT1A9, GSTA3, MGST3, MGST2, GSTT2, GSTA4, UGT1A7, GSTA5, GSTT1, GSTP1, UGT1A4 (UGT1A6), UGT1A6, [Phase 2 proteins], GSTM5, GSTM1, GSTM2, GSTM3, GSTM4); ([Phase 2 metabolism], UGT1A1, UGT1A4 (UGT1A6), UGT1A6, UGT1A9, UGT1A3); (SLCO1B1 (SLCO1B2), FOXO1, CYP4F12, SULT2A1); (CYP7A1, FASN, SCD); ([Cell proliferation and differentiation], CDKN1B, JUND, IGFBP1, JUN, IL2, HES1); (CYP7A1, SULT2A1); (IL17B, TGFB1, IL12A, IL12B, IFNG, IL1B, [Inflammation],
SERPINB2, MGST1); (CAVIN2, SRGN, ADGRF4, GPR153, LRRC8A, DNAJC15, TNS4, ABHD2, SPINK13, PRRG4); (RGS2, FGD4, EDN2, SEC14L1, POU5F1, EPB41L4B, CDC42EP3, CPEB4, PPP1R14C, AKAP13, TGFBR3, ANKRD1, DNER, [Signal transduction]); (ZIC2, BHLHE40, ARL5B, ACKR3, ENC1, PLK2, [Signal transduction]); EHHADH; (CYP2A19, CES1, PTGR1, CBR1 (LOC100622246), ALDH3A1, CYP4A11, CES5A, NQO1, ADH7, CES2, CES4A, CBR3, CES3, [Phase 1 proteins]); Unknown [nucleus]; PTPA [nucleus]; KLK15 [nucleus]; SCP2 [nucleus]; ACAA1 [nucleus]; DBI [nucleus]; FABP1 [nucleus]; SLC27A1 [nucleus]; CYP4A11 [nucleus]; APOA1 [nucleus]; CPT1A [nucleus]; APOA2 [nucleus]; CPT2 [nucleus]; APOC3 [nucleus]; ACADM [nucleus]; APOA5 [nucleus]; PLTP [nucleus]; CYP7A1 [nucleus]; CYP8B1 [nucleus]; CCND1 [nucleus]; CDK1 [nucleus]; CDK4 [nucleus]; MYC [nucleus]; CYP3A4 [nucleus]; FGF19 [nucleus]; SULT2A1 [nucleus]; UGT2B4 [nucleus]; IRS2 [nucleus]; FKBP5 [nucleus]; IP6K3 [nucleus]; PPARGC1A [nucleus]; ABCB4 [nucleus]; NR0B2 [nucleus]; ABCB11 [nucleus]; SLC27A5 [nucleus]; SLC10A1 [nucleus]; BAAT [nucleus]; SLCO2B1 [nucleus]

Genes and proteins (288): SLC7A11, CYP2A19, HSP90AA1, IL17B, SLC26A2, NR3C1, KEAP1, CCL2, SPRY1, PPARD, CYP2B6A, SMARCA1, CAVIN2, NCOA1, EPHA2, NR0B2, TGFB2, KTN1, HBEGF, CES1, SRGN, PTGR1, PPARGC1A, PDK4, ZIC2, TSC22D3, ABCB11, NCOA2, SMC1A, RGS2, LOC100622246, CYP1A1, TGFB1, BHLHE40, ARL5B, IL12A, SLC2A11, GSTA2, SLC2A1, EPHA3, ADGRF4, BAAT, GPX3, TNFAIP3, ALDH3A1, SRC, B3GNT5, FGD4, ABCC3, MAFG, GPR153, TGFA, SLC2A6, DNAJB1, SP1, CYP7A1, CES3, SULT2A1, CAP2, GSTA1, PTGS2, THBD, CYP8B1, IL12B, IFNG, PPARA, CES5A, CCL20, NAV3, EDN2, ANGPTL4, ACOX1, PDGFB, ABCB1, SLCO2B1, TXN, IP6K3, SEC14L1, SLC7A5, NFE2L2, HSPA1B, ABCG5, IRS2, SOD3, POU5F1, ABCB4, SLC2A10, IL11, DNAJC7, CYP1B1, NFKB2, MGST3, TXNRD3, GSR, NR1H4, SLC19A2, IL1B, FKBP5, NCOA6, CYP1A2, MGST2, MGAM, MAFF, FTL, LRRC8A, SRXN1, EPB41L4B, CDC42EP3, LOC100622590, SERTAD2, HGF, GSTA4, SLC10A1, GPX2, ABCC2, GPAM, UGT1A6, DNAJC15, JUN, SLC2A9, EGR1, ETNK2, GADD45B, SNAI2, CPEB4, SERPINA1, TXNRD1, PCK1, FTH1, STAT3, NQO1, JUNB, G6PD, ACKR3, AMIGO2, MFGE8, SLC27A5, TGFBR2, PRDX6, PRDX1, STOM, SCNN1A, MYOF, GGT1, HSP90AB1, NR1I3, ENC1, PPP1R14C, ALOX5AP, SQSTM1, GCLC, GCC1, FGF13, PDE4B, ABCC5, SLC2A7, NR1H3, SLC2A13, PGD, SLC2A4, FASN, GCLM, AGER, ACAA1, CDKN1C, RXRA, BLVRB, FGFBP1, SREBF1, SERPINB2, SLC2A2, BIRC2, PMP2, AKAP13, TNS4, NRG1, KAT2B, ME1, LOC100152536, HMOX1, POLK, ALAS1, SLC2A8, CBR3, ESR1, SLC2A12, PTPA, EP300, TGFBR3, ANKRD1, ABHD2, SPINK13, SERPINB9, EHHADH, CUL1, DNER, PLK2, ABCG8, PRRG4, MGST1, SLC2A5, SLC2A3, FGF19, AHRR, CDKN1B, AIP, AHR, JUND, IGFBP1, BAX, EGFR, TNF, PTGES3, IL2, HES1, ARNT, CDC37, SCP2, CPT1A, APOC3, FABP1, CCND1, PLTP, DBI, APOA2, CPT2, APOA1, ACADM, CDK4, MYC, SLC27A1, KLK15, APOA5, CDK1, SLCO1B2, NR1I2, SRPX2, NCOA3, FOXO1, NRIP1, PSMC5, VDR, GSTM3, GSTM4, SLC5A2, SLC5A1, SLC5A4, PRPSAP2, SLC5A9, SLC5A6, SLC5A11, SLC5A12, SLC5A3, SLC5A7, SLC5A8, SLC5A5, SLC6A2, SLC6A1, SLC6A4, SLC6A11, SLC6A9, SLC6A6, SLC6A13, SLC6A14, SLC6A3, SLC6A7, SLC6A8, SLC6A5, SLC6A15, SLC6A18, SLC6A20, SLC6A17, SLC6A19, SLC39A2, SLC39A1, SLC39A4, SLC39A10, SLC39A9, SLC39A6, SLC39A11, SLC39A12, SLC39A3, SLC39A7, SLC39A8, SLC39A5, SLC39A13, SLC39A14, SCD

Metabolites: Ligand

Linked pathways: Bile acid neosynthesis; Bile acid & xenobiotics transport; Transcription factors; Phase 2 metabolism; Drug and steroid metabolism; Cell proliferation and differentiation; Metabolism; Cell proliferation and apoptosis; Antioxidant proteins; bile acid conjugation; Inflammation; EGFR pathway; Hepatocyte proliferation; mitochondrial omega-oxidation; Cholesterol catabolism; peroxisomal beta-oxidation; lipoprotein metabolism; fatty acid transport; mitochondrial beta-oxidation; Bile acid detoxification; Growth and apoptosis; Signal transduction; Transport; Nuclear receptors; Multi-drug resistance; Phase 1 proteins; Phase 2 proteins; Growth factors and receptors
Diagram labels: TATA box; CAR target genes; PXR target genes; PPAR alpha target genes; AhR target genes; Other; LXR target genes; ER target genes; GR stimulatory target genes; GR inhibitory target genes; NRF2 target genes; VDR target genes
Notes on components:
- CYP7A1: is not affected in human
- SULT1A1: during fasting
- PTPA: plays a role in translocation of CAR
- Ligand: Omeprazole, TCDD, PCB
- [Hepatocyte proliferation]: in mice (possibly also in humans?)
Literature for components:
- IL17B: PMID 20619336
- NR3C1: PMID 12573484
- [Bile acid neosynthesis]: PMID 20399894
- CYP2B6B (CYP2B6A): PMID 15581595
- CYP3A4: PMID 18288955
- [Bile acid & xenobiotics transport]: PMID 20399894
- NR0B2: PMID 15581595
- PPARGC1A: PMID 15581595
- UGT1A3: PMID 21420387
- TGFB1: PMID 12573486
- IL12A: PMID 16289099
- CYP2C9: PMID 18288955
- UGT1A1: PMID 21420387
- UGT1A9: PMID 21420387
- ABCC3: PMID 15581595
- CYP3A5: PMID 18288955
- CYP7A1: PMID 15581595
- CES3: PMID 15598615
- CAP2: PMID 15598615
- IL12B: PMID 16289099
- IFNG: PMID 16289099
- [Transcription factors]: PMID 19321346
- UGT2B7: PMID 21420387
- SULT2A1: PMID 17595319
- ABCB1: PMID 12611900
- SLC7A5: PMID 20619336
- CYP2A19: PMID 12611900
- ABCG5: PMID 21908933
- NR1H4: PMID 20399894
- IL1B: PMID 12573486
- CYP7A1: PMID 19106115
- GPX2: PMID 15923610
- ABCC2: PMID 15581595
- UGT1A4 (UGT1A6): PMID 21420387
- SULT1A1: PMID 15004031
- NQO1: PMID 21189866
- JUNB: PMID 12573486
- CYP2C19: PMID 18288955
- MYOF: PMID 20619336
- [Antioxidant proteins]: PMID 19321346
- UGT1A7: PMID 21420387
- CYP3A4: PMID 15581595
- CYP4A11: PMID 15581595
- [bile acid conjugation]: PMID 20399894
- NR1H3: PMID 21908933
- FASN: PMID 15581595
- ACAA1: PMID 14999402
- RXRA: PMID 15610735, 11803135
- SREBF1: PMID 15581595
- UGT1A6: PMID 21420387
- SERPINB2: PMID 12573486
- POLK: PMID 12573486
- ALAS1: PMID 12611900
- GSTA2: PMID 12611900
- SULT2A1: PMID 14978251
- ESR1: PMID 21124311
- CYP2B6B (CYP2B6A): PMID 18288955
- CYP3A7: PMID 18288955
- EHHADH: PMID 15581595
- CYP2A19: PMID 18288955
- ABCG8: PMID 21908933
- MGST1: PMID 17944540
- FGF19: PMID 15581595
- UGT1A1: PMID 11343253
- UGT1A6: PMID 21420387, 18288955, 17266942
- AHRR: PMID 12573486
- CDKN1B: PMID 12573486
- CYP1B1: PMID 12573486, 18288955, 17266942, 15598615, 20619336
- UGT1A1: PMID 21420387, 18288955, 17266942
- ALDH3A1: PMID 20619336
- GSTA2: PMID 18288955, 17266942
- JUND: PMID 17952121
- NQO1: PMID 18288955, 17266942
- IGFBP1: PMID 15496506
- NFE2L2: PMID 17266942
- BAX: PMID 12573486
- JUN: PMID 15897893
- CYP1A2: PMID 12573486, 18288955, 17266942, 15598615, 20619336
- IL2: PMID 11120824
- HES1: PMID 21226706
- CYP1A1: PMID 12573486, 20619336, 17266942, 18288955, 15598615
- UGT1A9: PMID 21420387, 14999402
- NR1H3: PMID 14999402
- SCP2: PMID 14999402
- CPT1A: PMID 14999402
- APOC3: PMID 14999402
- FABP1: PMID 14999402
- CCND1: PMID 14999402
- PLTP: PMID 14999402
- DBI: PMID 14999402
- APOA2: PMID 14999402
- CPT2: PMID 14999402
- APOA1: PMID 14999402
- CYP4A11: PMID 14999402
- ACADM: PMID 14999402
- CDK4: PMID 14999402
- CYP7A1: PMID 14999402
- MYC: PMID 14999402
- SLC27A1: PMID 14999402
- KLK15: PMID 14999402
- APOA5: PMID 14999402
- CDK1: PMID 14999402
- CYP8B1: PMID 14999402
- SLCO1B1 (SLCO1B2): PMID 19129222
- FOXO1: PMID 15340055
- CYP4F12: PMID 19129222
- UGT1A1: PMID 19129222
- ABCC4 (LOC100152536): PMID 19129222
- GSTA2: PMID 19129222
- ABCB1: PMID 19129222
- NR3C1: PMID 12573484, 15541765
- CYP2C9: PMID 15581595
- [Bile acid detoxification]: PMID 20399894
- [Inflammation]: PMID 15501915
- [Growth and apoptosis]: PMID 15501915
- [Signal transduction]: PMID 15501915
- [Metabolism]: PMID 15501915
- [Transport]: PMID 15501915
- [Phase 1 proteins]: PMID 19321346
- [Phase 2 proteins]: PMID 19321346
- [Transport]: PMID 19321346
- [Growth factors and receptors]: PMID 19321346
References:
- Hariparsad N et al. (2009) Identification of pregnane-X receptor target genes and coactivator and corepressor binding to promoter elements in human hepatocytes. Nucleic Acids Res. PMID 19129222
- Wang JC et al. (2004) Chromatin immunoprecipitation (ChIP) scanning identifies primary glucocorticoid receptor target genes. Proc Natl Acad Sci U S A. PMID 15501915
- Willson TM et al. (2002) PXR, CAR and drug metabolism. Nat Rev Drug Discov. PMID 12120277
- Hockley SL et al. (2007) AHR- and DNA-damage-mediated gene expression responses induced by benzo(a)pyrene in human cell lines. Chem Res Toxicol. PMID 17944540
- Kodama S et al. (2004) Nuclear receptors CAR and PXR cross talk with FOXO1 to regulate genes that encode drug-metabolizing and gluconeogenic enzymes. Mol Cell Biol. PMID 15340055
- Pascussi JM et al. (2003) The expression of CYP2B6, CYP2C9 and CYP3A4 genes: a tangle of networks of nuclear and steroid receptors. Biochim Biophys Acta. PMID 12573484
- Rowlands JC et al. (1997) Aryl hydrocarbon receptor-mediated signal transduction. Crit Rev Toxicol. PMID 9099515
- Gadaleta RM et al. (2010) Bile acids and their nuclear receptor FXR: Relevance for hepatobiliary and gastrointestinal disease. Biochim Biophys Acta. PMID 20399894
- Rodriguez-Sosa M et al. (2005) Over-production of IFN-gamma and IL-12 in AhR-null mice. FEBS Lett. PMID 16289099
- Hashimoto K et al. (2011) Crosstalk of thyroid hormone receptor and liver X receptor in lipid metabolism and beyond [Review]. Endocr J. PMID 21908933
- Timsit YE et al. (2007) CAR and PXR: the xenobiotic-sensing receptors. Steroids. PMID 17284330
- Le Vee M et al. (2010) Involvement of aryl hydrocarbon receptor in basal and 2,3,7,8-tetrachlorodibenzo-p-dioxin-induced expression of target genes in primary human hepatocytes. Toxicol In Vitro. PMID 20619336
- Koehle C et al. (2007) Coordinate regulation of Phase I and II xenobiotic metabolisms by the Ah receptor and Nrf2. Biochem Pharmacol. PMID 17266942
- Bock KW (2011) From differential induction of UDP-glucuronosyltransferases in rat liver to characterization of responsible ligand-activated transcription factors, and their multilevel crosstalk in humans. Biochem Pharmacol. PMID 21420387
- Maglich JM et al. (2003) Identification of a novel human constitutive androstane receptor (CAR) agonist and its use in the identification of CAR target genes. J Biol Chem. PMID 12611900
- Krogsdam AM et al. (2002) Nuclear receptor corepressor-dependent repression of peroxisome-proliferator-activated receptor delta-mediated transactivation. Biochem J. PMID 11903058
- Drocourt L et al. (2002) Expression of CYP3A4, CYP2B6, and CYP2C9 is regulated by the vitamin D receptor pathway in primary human hepatocytes. J Biol Chem. PMID 11991950
- Jeon MS et al. (2000) The murine IL-2 promoter contains distal regulatory elements responsive to the Ah receptor, a member of the evolutionarily conserved bHLH-PAS transcription factor family. J Immunol. PMID 11120824
- Haarmann-Stemmann T et al. (2009) Growth factors, cytokines and their receptors as downstream targets of arylhydrocarbon receptor (AhR) signaling pathways. Biochem Pharmacol. PMID 18848820
- Xu RX et al. (2004) A structural basis for constitutive activity in the human CAR/RXRalpha heterodimer. Mol Cell. PMID 15610735
- Cai Y et al. (2002) The role of hepatocyte RXR alpha in xenobiotic-sensing nuclear receptor-mediated pathways. Eur J Pharm Sci. PMID 11803135
- Mandard S et al. (2004) Peroxisome proliferator-activated receptor alpha target genes. Cell Mol Life Sci. PMID 14999402
- Echchgadda I et al. (2004) Dehydroepiandrosterone sulfotransferase is a target for transcriptional induction by the vitamin D receptor. Mol Pharmacol. PMID 14978251
- Weiss C et al. (2005) TCDD induces c-jun expression via a novel Ah (dioxin) receptor-mediated p38-MAPK-dependent pathway. Oncogene. PMID 15897893
- Vezina CM et al. (2004) Subchronic exposure to TCDD, PeCDF, PCB126, and PCB153: effect on hepatic gene expression. Environ Health Perspect. PMID 15598615
- Mimura J et al. (2003) Functional role of AhR in the expression of toxic effects by TCDD. Biochim Biophys Acta. PMID 12573486
- Banning A et al. (2005) The GI-GPx gene is a target for Nrf2. Mol Cell Biol. PMID 15923610
- Maglich JM et al. (2004) The nuclear receptor CAR is a regulator of thyroid hormone metabolism during caloric restriction. J Biol Chem. PMID 15004031
- Gao H et al. (2008) Genome-wide identification of estrogen receptor alpha-binding sites in mouse liver. Mol Endocrinol. PMID 17901129
- Pavek P et al. (2008) Xenobiotic-induced transcriptional regulation of xenobiotic metabolizing enzymes of the cytochrome P450 superfamily in human extrahepatic tissues. Curr Drug Metab. PMID 18288955
- Mueller M et al. (2010) Nrf2 target genes are induced under marginal selenium-deficiency. Genes Nutr. PMID 21189866
- Hayes JD et al. (2009) NRF2 and KEAP1 mutations: permanent activation of an adaptive response in cancer. Trends Biochem Sci. PMID 19321346
- Weiss C et al. (2008) TCDD deregulates contact inhibition in rat liver oval cells via Ah receptor, JunD and cyclin A. Oncogene. PMID 17952121
- Handschin C et al. (2005) Regulatory network of lipid-sensing nuclear receptors: roles for CAR, PXR, LXR, and FXR. Arch Biochem Biophys. PMID 15581595
- Han S et al. (2009) Mechanism of vitamin D receptor inhibition of cholesterol 7alpha-hydroxylase gene transcription in human hepatocytes. Drug Metab Dispos. PMID 19106115
- Sugatani J et al. (2001) The phenobarbital response enhancer module in the human bilirubin UDP-glucuronosyltransferase UGT1A1 gene and regulation by the nuclear receptor CAR. Hepatology. PMID 11343253
- Marchand A et al. (2005) 2,3,7,8-Tetrachlorodibenzo-p-dioxin induces insulin-like growth factor binding protein-1 gene expression and counteracts the negative effect of insulin. Mol Pharmacol. PMID 15496506
- Smoak KA et al. (2004) Mechanisms of glucocorticoid receptor signaling during inflammation. Mech Ageing Dev. PMID 15541765
- Rochette-Egly C et al. (2009) Dynamic and combinatorial control of gene expression by nuclear retinoic acid receptors (RARs). Nucl Recept Signal. PMID 19471584
- Echchgadda I et al. (2007) The xenobiotic-sensing nuclear receptors pregnane X receptor, constitutive androstane receptor, and orphan nuclear receptor hepatocyte nuclear factor 4alpha in the regulation of human steroid-/bile acid-sulfotransferase. Mol Endocrinol. PMID 17595319
- Nilsson S et al. (2011) Estrogen receptors: therapies targeted to receptor subtypes. Clin Pharmacol Ther. PMID 21124311
- Lindsey S et al. (2011) The aryl hydrocarbon receptor (AHR) transcription factor regulates megakaryocytic polyploidization. Br J Haematol. PMID 21226706
- Li AC et al. (2004) PPAR- and LXR-dependent pathways controlling lipid metabolism and the development of atherosclerosis. J Lipid Res. PMID 15489539
- Tachibana K et al. (2005) Gene expression profiling of potential peroxisome proliferator-activated receptor (PPAR) target genes in human hepatoblastoma cell lines inducibly expressing different PPAR isoforms. Nucl Recept. PMID 16197558